L-histidine degradation into L-glutamate in Fluviicola chungangensis

Class: Amino-acid degradation. Proteins placed by automatic annotation (unreviewed entries).

Sub-pathway: N-formimidoyl-L-glutamate from L-histidine
Step 1 of 3: histidine ammonia-lyase (EC 4.3.1.3). Genes: hutH (FO442_12040, A0A556MRE2)
  L-histidine = trans-urocanate + NH4(+) [RHEA:21232]
Step 2 of 3: urocanate hydratase (EC 4.2.1.49). Genes: FO442_17515 (A0A556MIW4)
  4-imidazolone-5-propanoate = trans-urocanate + H2O [RHEA:13101]
Step 3 of 3: imidazolonepropionase (EC 3.5.2.7). Genes: FO442_05310 (A0A556N2Z8)
  4-imidazolone-5-propanoate + H2O = N-formimidoyl-L-glutamate [RHEA:23660]
